# Protein biosynthesis > translation elongation > eEF5 poly-P/G elongation factor activity > poly-P/G elongation factor (eEF5/eIF5A)

Organism: Sequoiadendron giganteum
Source: MapMan bin assignment (PLAZA 5.0)

Genes assigned to this bin (2):
- SEGI_06317
- SEGI_17117

Identifier: 17.5.3.1
Parent bin: Protein biosynthesis > translation elongation > eEF5 poly-P/G elongation factor activity
